IMP biosynthesis via salvage pathway in Microbacterium oryzae

Class: Purine metabolism. Proteins placed by automatic annotation (unreviewed entries).

Sub-pathway: IMP from hypoxanthine
Step 1 of 1: hypoxanthine phosphoribosyltransferase (EC 2.4.2.8). Genes: hpt (D7D94_09130, A0A6I6E857)
  IMP + diphosphate = hypoxanthine + 5-phospho-alpha-D-ribose 1-diphosphate [RHEA:17973]
  GMP + diphosphate = guanine + 5-phospho-alpha-D-ribose 1-diphosphate [RHEA:25424]
